Sulfur metabolism in Streptococcus infantarius subsp infantarius CJ18
Subsystem of AGORA2 Streptococcus infantarius subsp infantarius CJ18, a genome-scale metabolic model of Streptococcus infantarius subsp infantarius CJ18, version 2.01. It holds 5 reactions and 9 genes.

1. S-Alkyl-L-cysteine S-oxide alkyl-sulfenate-lyase (ACOASL)
   S-Alkyl-L-cysteine S-oxide <-> 2-aminoacrylic acid + Alkyl sulfenate  (cytosol)
   Genes: SINF_RS03515 or WP_014334519.1

2. 2-mercaptoethanesulfonate,acetoacetate:NADP+ oxidoreductase (MESAAOR)
   Acetoacetate + Coenzyme M + NADP+ <-> CO2 + NADPH + 2-(2-Oxopropylthio)ethanesulfonate  (cytosol)
   Genes: WP_014334355.1

3. S-Methyl-3-phospho-1-thio-D-glycerate phosphohydrolase (MPTGPH)
   H2O + S-Methyl-3-phospho-1-thio-D-glycerate <-> H+ + S-Methyl-1-thio-D-glycerate + phosphate  (cytosol)
   Genes: WP_015695833.1 or SINF_RS09940

4. Thioredoxin reductase (EC 1.8.1.9) (TRDRr)
   H+ + NADPH + Oxidized thioredoxin <-> NADP+ + Reduced thioredoxin  (cytosol)
   Genes: SINF_RS02255 or SINF_RS06015

5. Thiosulfate thiol sulfurtransferase (TSULST)
   2 Reduced glutathione + thiosulfate(2-) <-> Oxidized glutathione + Hydrogen sulfide + Sulfite  (cytosol)
   Genes: I6H76_RS04060 [WP_006530954.1] or I6H76_RS01415 [WP_006532043.1]